Organism: Eragrostis curvula
Source: MapMan bin assignment (PLAZA 5.0)

Genes assigned to this bin (4):
EJB05_03294, EJB05_03748, EJB05_07247, EJB05_21859

MapMan bin: Amino acid metabolism > biosynthesis > shikimate family > tryptophan > anthranilate synthase heterodimer > subunit alpha
Identifier: 4.1.5.3.1.1
Parent bin: Amino acid metabolism > biosynthesis > shikimate family > tryptophan > anthranilate synthase heterodimer
